Fundc2b
Organism: Mus musculus (translated from human by orthology)
Identifier: Q9D9Q3

Regulation collected from pathway and interaction resources:
- Binding partners, no direction known: Arl15 [HPRD, SPIKE; PMID 16169070]; Ascc2 [HPRD, SPIKE; PMID 16169070]; Cyb5r3 [HINT, HuRI, IntAct; PMID 33961781, 32296183]; Eif6 [HPRD, SPIKE; PMID 16169070]; Naca [HPRD, SPIKE; PMID 16169070]; Naca [HPRD, SPIKE; PMID 16169070]; Nsf [HPRD, SPIKE; PMID 16169070]; Rgs1 [HPRD, SPIKE; PMID 16169070]; Sat1 [HPRD, SPIKE; PMID 16169070]; Usp13 [HPRD, SPIKE; PMID 16169070]